# Steroid degradation - Thalassovita gelatinovora
KEGG pathway tgl00984
Organism: Thalassovita gelatinovora (Prokaryotes > Bacteria > Alphaproteobacteria > Thalassovita)
Projected from a reference pathway through KEGG orthologs, so not all of it need apply to this organism.
Class: Metabolism > Xenobiotics biodegradation and metabolism

Reactions
* 3-[(3aS,4S,5R,7aS)-5-Hydroxy-7a-methyl-1-oxooctahydro-1H-inden-4-yl]-3-oxopropanoyl-CoA => Acetyl-CoA + (3aS,4S,5R,7aS)-5-Hydroxy-7a-methyl-1-oxooctahydro-1H-indene-4-carboxyl-CoA. 3-[(3aS,4S,5R,7aS)-5-Hydroxy-7a-methyl-1-oxooctahydro-1H-inden-4-yl]-3-oxopropanoyl-CoA + CoA <=> (3aS,4S,5R,7aS)-5-Hydroxy-7a-methyl-1-oxooctahydro-1H-indene-4-carboxyl-CoA + Acetyl-CoA (R13479, EC 2.3.1.16). Catalysed by acetyl-CoA acyltransferase: HFZ77_09880.
* 9-Carboxy-6-methyl-3,7-dioxononanoyl-CoA => Acetyl-CoA + 7-Carboxy-4-methyl-5-oxoheptanoyl-CoA. 9-Carboxy-6-methyl-3,7-dioxononanoyl-CoA + CoA <=> 7-Carboxy-4-methyl-5-oxoheptanoyl-CoA + Acetyl-CoA (R13483, EC 2.3.1.16). Catalysed by acetyl-CoA acyltransferase: HFZ77_09880.
* (25R)-3-Oxocholest-4-en-26-oyl-CoA <=> (25S)-3-Oxocholest-4-en-26-oyl-CoA (R13462, EC 5.1.99.4). Catalysed by alpha-methylacyl-CoA racemase: HFZ77_17040.
* 3,24-Dioxocholest-4-en-26-oyl-CoA => Propanoyl-CoA + 3-Oxochol-4-en-24-oyl-CoA. 3,24-Dioxocholest-4-en-26-oyl-CoA + CoA <=> 3-Oxochol-4-en-24-oyl-CoA + Propanoyl-CoA (R13467, EC 2.3.1.16). Catalysed by acetyl-CoA acyltransferase: HFZ77_09880.
* 3,22-Dioxochol-4-en-24-oyl-CoA => Acetyl-CoA + 3-Oxopregnene-20-carboxyl-CoA. 3,22-Dioxochol-4-en-24-oyl-CoA + CoA <=> 3-Oxopregnene-20-carboxyl-CoA + Acetyl-CoA (R13471, EC 2.3.1.16). Catalysed by acetyl-CoA acyltransferase: HFZ77_09880.
